Transport in Leptospira kmetyi serovar Malaysia str Bejo Iso9
Subsystem of EMBL GEMs Leptospira kmetyi serovar Malaysia str Bejo Iso9, a genome-scale metabolic model of Leptospira kmetyi serovar Malaysia str Bejo Iso9. It holds 45 reactions and 28 genes.
The model file names no subsystems; reactions are grouped by the subsystem or pathway that their identifiers have in BiGG, VMH, KEGG or MetaCyc, so a group may be only a fragment of its pathway.

1. 2 Phosphoglycolate transport inout via proton symport (2PGLYCt6)
   H+ [extracellular space] + 2-Phosphoglycolate [extracellular space] ⇌ 2-Phosphoglycolate [cytosol] + H+ [cytosol]

2. L arabinitol transport via passive diffusion (ABTt_1)
   L Arabinitol [extracellular space] ⇌ L Arabinitol [cytosol]

3. L asparagine reversible transport via proton symport (ASNt2r)
   L-Asparagine [extracellular space] + H+ [extracellular space] ⇌ L-Asparagine [cytosol] + H+ [cytosol]

4. Butanesulfonate transport via ABC system (BUTSabc)
   ATP [cytosol] + H2O [cytosol] + Butanesulfonate [extracellular space] → ADP [cytosol] + H+ [cytosol] + Phosphate [cytosol] + Butanesulfonate [cytosol]

5. Cadminum transport out via antiport (CD2t4)
   Cadmium [cytosol] + H+ [extracellular space] + Potassium [extracellular space] → H+ [cytosol] + Potassium [cytosol] + Cadmium [extracellular space]
   Genes: WP_010574834.1

6. Choline sulfate transport in via ABC system (CHOLSabc_1)
   ATP [cytosol] + H2O [cytosol] + Choline sulfate [extracellular space] → ADP [cytosol] + H+ [cytosol] + Phosphate [cytosol] + Choline sulfate [cytosol]

7. Citrate transport in via Ni complex (CITt12)
   Citrate [extracellular space] + H+ [extracellular space] + Nickel [extracellular space] → Citrate [cytosol] + H+ [cytosol] + Nickel [cytosol]

8. Cobalt (Co+2) transport via diffusion (extracellular to cytoplasm) (COBALTt5)
   Co2+ [cytosol] ⇌ Co2+ [extracellular space]
   Genes: WP_010574126.1

9. Chromate transport out via proton antiport (CRO4t3)
   H+ [extracellular space] + Chromate [cytosol] → H+ [cytosol] + Chromate [extracellular space]

10. Cytosine transport in via proton symport (CSNt2)
   Cytosine [extracellular space] + H+ [extracellular space] → Cytosine [cytosol] + H+ [cytosol]

11. Copper export via ATPase (Cut1), EC 3.6.3.4
   ATP [cytosol] + Cu2+ [cytosol] + H2O [cytosol] → ADP [cytosol] + H+ [cytosol] + Phosphate [cytosol] + Cu2+ [extracellular space]
   Genes: WP_010575995.1

12. D-alanine transport via proton symport (DALAt2r)
   D-Alanine [extracellular space] + H+ [extracellular space] ⇌ D-Alanine [cytosol] + H+ [cytosol]
   Genes: WP_010574477.1

13. Dextrin transport in via proton symport (DEXTRINt2)
   H+ [extracellular space] + Dextrin [extracellular space] → H+ [cytosol] + Dextrin [cytosol]

14. Dipeptide transport via ABC system  cgly (DIPEPabc15)
   ATP [cytosol] + H2O [cytosol] + Cys-Gly [extracellular space] → ADP [cytosol] + Cys-Gly [cytosol] + H+ [cytosol] + Phosphate [cytosol]
   Genes: WP_010573242.1 and WP_010573243.1 and WP_010573244.1 and WP_010574187.1

15. D-serine transport via proton symport (DSERt2)
   H+ [extracellular space] + D-Serine [extracellular space] ⇌ H+ [cytosol] + D-Serine [cytosol]
   Genes: WP_010574477.1

16. Ethanolamine transport inout via proton symport (ETHAt6)
   Ethanolamine [extracellular space] + H+ [extracellular space] → Ethanolamine [cytosol] + H+ [cytosol]
   Genes: WP_010573711.1

17. Ethanesulfonate transport via ABC system (ETHSabc)
   ATP [cytosol] + H2O [cytosol] + Ethanesulfonate [extracellular space] → ADP [cytosol] + H+ [cytosol] + Phosphate [cytosol] + Ethanesulfonate [cytosol]

18. Iron (II) transport via ABC system (FE2abc)
   ATP [cytosol] + H2O [cytosol] + Fe2+ [extracellular space] → ADP [cytosol] + Fe2+ [cytosol] + H+ [cytosol] + Phosphate [cytosol]
   Genes: WP_010573994.1 or WP_040912820.1

19. D-fructose transport via PEP:Pyr PTS (FRUpts)
   Phosphoenolpyruvate [cytosol] + D-Fructose [extracellular space] → D-Fructose 1-phosphate [cytosol] + Pyruvate [cytosol]
   Genes: WP_010573716.1

20. D galactose transport in via proton symport (GALt2)
   D-Galactose [extracellular space] + H+ [extracellular space] → D-Galactose [cytosol] + H+ [cytosol]
   Genes: WP_010575813.1

21. L-glutamate transport via ABC system (GLUabc), EC 3.6.3.21
   ATP [cytosol] + H2O [cytosol] + L-Glutamate [extracellular space] → ADP [cytosol] + L-Glutamate [cytosol] + H+ [cytosol] + Phosphate [cytosol]
   Genes: WP_010573159.1 and WP_020985906.1

22. L glutamate transport via proton symport  reversible (GLUt2r)
   L-Glutamate [extracellular space] + H+ [extracellular space] ⇌ L-Glutamate [cytosol] + H+ [cytosol]
   Genes: WP_010573088.1

23. Na+/glutamate symport (GLUt4)
   L-Glutamate [extracellular space] + Sodium [extracellular space] → L-Glutamate [cytosol] + Sodium [cytosol]
   Genes: WP_010573088.1

24. Glycerol 3 phosphate transport in via proton symport (GLY3Pt2)
   Glycerol 3-phosphate [extracellular space] + H+ [extracellular space] → Glycerol 3-phosphate [cytosol] + H+ [cytosol]
   Genes: WP_010572871.1

25. Glycine betaine transport via proton symport, reversible (GLYBt2r)
   Glycine betaine [extracellular space] + H+ [extracellular space] ⇌ Glycine betaine [cytosol] + H+ [cytosol]

26. Glycerol-3-phosphate : phosphate antiporter (GLYC3Pt6)
   Phosphate [cytosol] + Glycerol 3-phosphate [extracellular space] → Glycerol 3-phosphate [cytosol] + Phosphate [extracellular space]
   Genes: WP_010572871.1

27. Glycerol transport via uniport (facilitated diffusion) (GLYCt1)
   Glycerol [extracellular space] → Glycerol [cytosol]
   Genes: WP_010573697.1

28. Hexadecanoate transport via proton symport (HDCAt2pp)
   H+ [periplasm] + Hexadecanoate (n-C16:0) [periplasm] → H+ [cytosol] + Hexadecanoate (n-C16:0) [cytosol]
   Genes: WP_010572219.1

29. Hexanesulfonate transport via ABC system (HEXSabc)
   ATP [cytosol] + H2O [cytosol] + Hexanesulfonate [extracellular space] → ADP [cytosol] + H+ [cytosol] + Phosphate [cytosol] + Hexanesulfonate [cytosol]

30. Inositol transport in via proton symport (INSTt2)
   H+ [extracellular space] + Myo-Inositol [extracellular space] ⇌ H+ [cytosol] + Myo-Inositol [cytosol]

31. Isethionate transport via ABC system (ISTNTabc)
   ATP [cytosol] + H2O [cytosol] + Isethionate [extracellular space] → ADP [cytosol] + H+ [cytosol] + Phosphate [cytosol] + Isethionate [cytosol]

32. Malate HNa lactate antiporter (MALt10)
   L-Lactate [cytosol] + Sodium [cytosol] + 2 H+ [extracellular space] + L-Malate [extracellular space] → 2 H+ [cytosol] + L-Malate [cytosol] + L-Lactate [extracellular space] + Sodium [extracellular space]
   Genes: WP_010574339.1

33. MALTHPabc
   ATP [cytosol] + H2O [cytosol] + Maltoheptaose [extracellular space] → ADP [cytosol] + H+ [cytosol] + Maltoheptaose [cytosol] + Phosphate [cytosol]

34. L-methionine transport via ABC system (METabc)
   ATP [cytosol] + H2O [cytosol] + L-Methionine [extracellular space] → ADP [cytosol] + H+ [cytosol] + L-Methionine [cytosol] + Phosphate [cytosol]
   Genes: WP_010575662.1 and WP_010575663.1 and WP_010575664.1

35. Magnesium transport via ABC system (MG2abc), EC 3.6.3.2
   ATP [cytosol] + H2O [cytosol] + Magnesium [extracellular space] → ADP [cytosol] + H+ [cytosol] + Magnesium [cytosol] + Phosphate [cytosol]
   Genes: WP_010574829.1

36. Magnesium transport in/out via permease (no H+) (MGt5)
   Magnesium [extracellular space] → Magnesium [cytosol]
   Genes: WP_010574126.1 or WP_010574832.1

37. Ammonia ireversible transport (periplasm) (NH4tpp_1)
   H+ [periplasm] + Ammonium [periplasm] → H+ [cytosol] + Ammonium [cytosol]
   Genes: WP_010573403.1 or WP_010575737.1

38. O-antigen unit (O5) translocase (OAO5t3pp)
   H+ [periplasm] + Undecaprenyl diphosphate galactose-rhamnose-mannose-abequose-acetyl [cytosol] → H+ [cytosol] + Undecaprenyl diphosphate galactose-rhamnose-mannose-abequose-acetyl [periplasm]

39. O-antigen unit (O5) translocase (OAO5t3ex)
   Undecaprenyl diphosphate galactose-rhamnose-mannose-abequose-acetyl [periplasm] → Undecaprenyl diphosphate galactose-rhamnose-mannose-abequose-acetyl [extracellular space]

40. D ribose transport out via ABC system (RIBabc1)
   ATP [cytosol] + H2O [cytosol] + D-Ribose [cytosol] → ADP [cytosol] + H+ [cytosol] + Phosphate [cytosol] + D-Ribose [extracellular space]

41. Sulfate transport in via proton symport (SO4t2)
   H+ [extracellular space] + Sulfate [extracellular space] → H+ [cytosol] + Sulfate [cytosol]
   Genes: WP_020986786.1

42. Sulfur diffusion (St)
   Sulfur [extracellular space] ⇌ Sulfur [cytosol]
   Genes: none (spontaneous)

43. Sucrose transport via PEP:Pyr PTS (SUCpts)
   Phosphoenolpyruvate [cytosol] + Sucrose [extracellular space] → Pyruvate [cytosol] + Sucrose 6-phosphate [cytosol]

44. Sulfoacetate transport via ABC system (SULAabc)
   ATP [cytosol] + H2O [cytosol] + Sulfoacetate [extracellular space] → ADP [cytosol] + H+ [cytosol] + Phosphate [cytosol] + Sulfoacetate [cytosol]

45. Zinc transport out via antiport (ZN2t4)
   Zinc [cytosol] + H+ [extracellular space] + Potassium [extracellular space] → H+ [cytosol] + Potassium [cytosol] + Zinc [extracellular space]
   Genes: WP_010574834.1